Organism: Zea mays
Source: MapMan bin assignment (PLAZA 5.0)

Genes assigned to this bin (2):
- LOC100193119 (uncharacterized LOC100193119)
- LOC103646942 (mRNA-capping enzyme)

MapMan bin: RNA processing > RNA 5'-end capping > mRNA capping enzyme
Identifier: 16.1.1
Parent bin: RNA processing > RNA 5'-end capping
